UDP-alpha-D-glucuronate biosynthesis in Candidatus Brocadia fulgida

Class: Nucleotide-sugar biosynthesis. Proteins placed by automatic annotation (unreviewed entries).

Sub-pathway: UDP-alpha-D-glucuronate from UDP-alpha-D-glucose
Step 1 of 1: UDP-glucose 6-dehydrogenase (EC 1.1.1.22). Genes: BROFUL_03381 (A0A0M2UQJ4)
  UDP-alpha-D-glucose + 2 NAD(+) + H2O = UDP-alpha-D-glucuronate + 2 NADH + 3 H(+) [RHEA:23596]
